(S)-3-hydroxy-3-methylglutaryl-CoA degradation in Heterodermia speciosa

Class: Metabolic intermediate metabolism. Proteins placed by automatic annotation (unreviewed entries).

Sub-pathway: acetoacetate from (S)-3-hydroxy-3-methylglutaryl-CoA
Step 1 of 1: hydroxymethylglutaryl-CoA lyase (EC 4.1.3.4). Genes: HETSPECPRED_005007 (A0A8H3IKH9)
  (3S)-3-hydroxy-3-methylglutaryl-CoA = acetoacetate + acetyl-CoA [RHEA:24404]
